Disease: neurodevelopmental disorder with microcephaly, arthrogryposis, and structural brain anomalies
Species: Mus musculus
Database: Rat Genome Database disease ontology annotations
Description: An autosomal recessive disorder characterized by severe global developmental delay.
Identifier: DOID:9001150
Synonyms: NEDMABA
Parent terms: is a arthrogryposis multiplex congenita; is a microcephaly; is a Neurodevelopmental Disorders
Evidence codes: ISO sequence orthology

Genes annotated directly (6):
- Dcx (doublecortin): ISO from ClinVar PMID:11175293
- Pik3ca (phosphatidylinositol-4,5-bisphosphate 3-kinase catalytic subunit alpha): ISO from ClinVar PMID:20569675
- Pnkp (polynucleotide kinase 3'- phosphatase): ISO from ClinVar PMID:15749016
- Smpd4 (sphingomyelin phosphodiesterase 4): ISO from OMIM; ISO from ClinVar PMID:25741868
- Tubb2a (tubulin, beta 2A class IIA): ISO from ClinVar
- Tubb3 (tubulin, beta 3 class III): ISO from ClinVar PMID:18414213
